7,8-dihydroneopterin triphosphate biosynthesis in Loxia leucoptera

Class: Cofactor biosynthesis. Proteins placed by automatic annotation (unreviewed entries).

Sub-pathway: 7,8-dihydroneopterin triphosphate from GTP
Step 1 of 1: GTP cyclohydrolase I (EC 3.5.4.16). Genes: Gch1 (LOXLEU_R14277, A0A7K9GT10)
  GTP + H2O = 7,8-dihydroneopterin 3'-triphosphate + formate + H(+) [RHEA:17473]
